Organism: Schrenkiella parvula
Source: MapMan bin assignment (PLAZA 5.0)

Genes assigned to this bin (1):
- Sp3g07390

MapMan bin: Protein homeostasis > protein quality control > ER Quality Control (ERQC) machinery > BiP chaperone system > co-chaperone (ERdj3a)
Identifier: 19.1.1.2.2
Parent bin: Protein homeostasis > protein quality control > ER Quality Control (ERQC) machinery > BiP chaperone system
